Thymidylate biosynthesis in Halovenus salina JCM 30072

Genome GCF_026410925.1 (Euryarchaeota); 3 of 7 orthologous groups present.

- Dcd, dCTP deaminase (COG0717; EC 3.5.4.13): OSC37_RS10495 (WP_267161427.1, 153 aa), OSC37_RS14120 (WP_267164196.1, 550 aa)
- ThyX, Thymidylate synthase, FAD-dependent (COG1351; EC 2.1.1.148): OSC37_RS13450 (WP_267161950.1, 247 aa)
- Tmk, Thymidylate kinase (COG0125; EC 2.7.4.9): OSC37_RS00950 (WP_267162731.1, 195 aa)
Not found in this genome: NrdD (COG1328), Dut (COG0756), Dut2 (COG4508), ThyA (COG0207)
